indole-3-acetate inactivation VIII

Organism: Camellia sinensis
Source: TeaCyc enzyme list, placed on PMN pathways by enzyme name (computationally predicted pathway/genome database)

Identifier: PWY-6219
Synonyms: IAA-amino acid conjugate biosynthesis; indole-3-acetyl-amino acid conjugate biosynthesis; IAA-amide conjugate biosynthesis
Pathway class: Indole-3-acetate Inactivation
Evidence in the reference record: experimental
References: PMID 15659623

Summary (from the reference record of this pathway):
Indole-3-acetic acid (IAA), a prevalent form of auxin, is an important phytohormone that affects many aspects of plant development throughout the whole plant life cycle. IAA also plays a crucial role in allowing plants to respond to the biotic and abiotic stimuli they encounter [PMID 15749753]. IAA is subject to a number of biochemical modifications that regulate its activity and allow plants to fine tune their levels of active auxin [PMID 15749753]. IAA can be conjugated to a number of amino acids through the activity of enzymes with structural similarity to the firefly luciferase family of adenylate forming enzymes [PMID 15659623]. Some of these amino acid modifications can be reversed through the activity of amido hydrolases [PMID 7792259, 10072397], suggesting that some compounds, such as IAA-alanine and IAA-leucine, are storage forms of auxin that can be metabolized to contribute to the pool of free auxin [PMID 15659623]. Other IAA-amino acid conjugates, such as IAA-aspartate, are targeted for further breakdown ([PMID 9733548] (see indole-3-acetate degradation IV) and act as intermediates in IAA catabolic pathways. Given the importance of auxin homeostatic maintenance, the transcripts encoding several IAA-amido synthetases are up-regulated in response to applications of free auxin (rev in [PMID 15659623]). Together with an array of other IAA-based modification pathways (see superpathway of indole-3-acetate conjugate biosynthesis), IAA-amino acid conjugation appears to play a vital role in regulating the active levels of a potent phytohormone.

Reactions in order:
1. (indol-3-yl)acetate + L-phenylalanine + ATP => H+ + indole-3-acetyl-phenylalanine + AMP + diphosphate (EC 6.3; RXN-9084)
   enzyme: indole-3-acetyl-phenylalanine synthetase, encoded by CSS0041401, CSS0020591, CSS0042712, CSS0001919, CSS0024964, CSS0025132, CSS0026102, CSS0006249, CSS0006970, CSS0008721, CSS0028249, CSS0028487, CSS0032471, CSS0044950, CSS0013175, CSS0046770, CSS0014406, CSS0050062, CSS0038921
2. (indol-3-yl)acetate + L-valine + ATP => H+ + indole-3-acetyl-valine + AMP + diphosphate (EC 6.3; RXN-9083)
   enzyme: indole-3-acetyl-valine synthetase, encoded by CSS0041401, CSS0020591, CSS0042712, CSS0001919, CSS0024964, CSS0025132, CSS0006970, CSS0028487, CSS0032471, CSS0013175, CSS0046770, CSS0014406, CSS0050062
3. (indol-3-yl)acetate + L-glutamine + ATP => H+ + indole-3-acetyl-glutamine + AMP + diphosphate (EC 6.3; RXN-2948)
   enzyme: indole-3-acetyl-glutamine synthetase, encoded by CSS0020591, CSS0026102, CSS0006249, CSS0008721, CSS0028249, CSS0028487, CSS0032471, CSS0044950, CSS0038921
   follows step 1
4. (indol-3-yl)acetate + L-glutamate + ATP => H+ + indole-3-acetyl-glutamate + AMP + diphosphate (EC 6.3; RXN-2947)
   enzyme: indole-3-acetyl-glutamate synthetase, encoded by CSS0041401, CSS0020591, CSS0042712, CSS0001919, CSS0024964, CSS0025132, CSS0026102, CSS0006249, CSS0006970, CSS0008721, CSS0028249, CSS0028487, CSS0032471, CSS0044950, CSS0013175, CSS0046770, CSS0014406, CSS0050062, CSS0038921
   follows step 1, 2
5. (indol-3-yl)acetate + L-aspartate + ATP => H+ + indole-3-acetyl-L-aspartate + AMP + diphosphate (EC 6.3; RXN-2946)
   enzyme: indole-3-acetyl-aspartate synthetase, encoded by CSS0041401, CSS0020591, CSS0042712, CSS0001919, CSS0024964, CSS0025132, CSS0026102, CSS0006249, CSS0006970, CSS0008721, CSS0028249, CSS0028487, CSS0032471, CSS0044950, CSS0013175, CSS0046770, CSS0014406, CSS0050062, CSS0038921
   follows step 1, 2, 3
6. (indol-3-yl)acetate + L-alanine + ATP => H+ + indole-3-acetyl-L-alanine + AMP + diphosphate (EC 6.3; RXN-2944)
   enzyme: indole-3-acetyl-alanine synthetase, encoded by CSS0020591, CSS0006249, CSS0028487, CSS0032471, CSS0044950
   follows step 1, 2, 3, 4
7. (indol-3-yl)acetate + L-leucine + ATP => H+ + indole-3-acetyl-L-leucine + diphosphate + AMP (EC 6.3; RXN-2945)
   no enzyme is linked to this step in the database
   follows step 1, 2, 3, 4, 5

Genes (19): CSS0041401, CSS0020591, CSS0042712, CSS0001919, CSS0024964, CSS0025132, CSS0026102, CSS0006249, CSS0006970, CSS0008721, CSS0028249, CSS0028487, CSS0032471, CSS0044950, CSS0013175, CSS0046770, CSS0014406, CSS0050062, CSS0038921
